10090 (GEMsforTrophicLevels): Arginine and proline metabolism
Organism: Mus musculus
100 reactions and 63 genes.

1. HMR_3809, EC 2.1.3.3
   citrulline + H+ + Pi <-> carbamoyl-phosphate + ornithine  (mitochondria)
   Genes: Otc
   Evidence: PMID 12788037, 893420

2. HMR_3807, EC 2.6.1.13
   AKG + ornithine <-> glutamate + L-glutamate 5-semialdehyde  (mitochondria)
   Genes: Oat
   Evidence: PMID 11465067, 3816496, 6819292

3. HMR_3806, EC 1.5.1.12
   glutamate + 2 H+ + NADH <-> H2O + L-glutamate 5-semialdehyde + NAD+  (mitochondria)
   Genes: Aldh4a1
   Evidence: PMID 1286669, 2211729

4. HMR_3820, EC 1.5.1.12
   1-pyrroline-5-carboxylate + H+ + H2O <-> L-glutamate 5-semialdehyde  (mitochondria)
   Genes: Aldh4a1
   Evidence: PMID 1286669, 2211729, 8621661

5. HMR_3895, EC 2.7.2.11
   ATP + glutamate -> ADP + glutamyl-5-phosphate  (mitochondria)
   Genes: Aldh18a1
   Evidence: PMID 10736367, 8761662

6. HMR_3897, EC 1.2.1.41
   glutamyl-5-phosphate + H+ + NADPH -> L-glutamate 5-semialdehyde + NADP+ + Pi  (mitochondria)
   Genes: Aldh18a1
   Evidence: PMID 10736367, 8761662

7. HMR_8416
   acetyl-CoA + glutamate -> CoA + H+ + N-acetyl-L-glutamate  (mitochondria)
   Genes: Nags

8. HMR_3816, EC 3.5.3.1
   arginine + H2O -> ornithine + urea  (cytosol)
   Genes: Arg1 or Arg2
   Evidence: PMID 12055339, 3583682, 743206, 9144563

9. HMR_4212, EC 4.1.1.17
   H+ + ornithine -> CO2 + putrescine  (cytosol)
   Genes: Odc1
   Evidence: PMID 10623504, 15670771, 6853503, 8608396

10. HMR_4075, EC 2.5.1.16
   putrescine + S-adenosylmethioninamine -> 5-methylthioadenosine + H+ + spermidine  (cytosol)
   Genes: Srm
   Evidence: PMID 2730590, 3109311

11. HMR_5384, EC 2.4.2.28
   5-methylthioadenosine + Pi -> adenine + methylthioribose-1p  (cytosol)
   Genes: Mtap
   Evidence: PMID 1903946, 415762, 5378381, 7732755

12. HMR_4077, EC 2.5.1.16, 2.5.1.22
   S-adenosylmethioninamine + spermidine -> 5-methylthioadenosine + H+ + spermine  (cytosol)
   Genes: Srm or Sms
   Evidence: PMID 2730590, 3109311

13. HMR_6929, EC 2.3.1.57
   CoA + H+ + N1-acetylspermine <-> acetyl-CoA + spermine  (cytosol)
   Genes: Sat1 or Sat2
   Evidence: PMID 10978316

14. HMR_6938, EC 2.3.1.57
   CoA + H+ + N1-acetylspermidine <-> acetyl-CoA + spermidine  (cytosol)
   Genes: Sat1 or Sat2
   Evidence: PMID 10978316

15. HMR_6940
   CoA + H+ + N8-acetylspermidine <-> acetyl-CoA + spermidine  (cytosol)

16. HMR_6956
   CoA + H+ + N1,N12-diacetylspermine <-> acetyl-CoA + N1-acetylspermine  (cytosol)

17. HMR_6960
   CoA + H+ + N1,N8-diacetylspermidine <-> acetyl-CoA + N1-acetylspermidine  (cytosol)

18. HMR_8603, EC 2.3.1.57
   acetyl-CoA + putrescine -> CoA + H+ + N-acetylputrescine  (cytosol)
   Genes: Sat1 or Sat2

19. HMR_8604, EC 1.4.3.4
   H2O + N-acetylputrescine + O2 -> H+ + H2O2 + N4-acetylaminobutanal + NH3  (cytosol)
   Genes: Aoc3 or Maoa or Aoc1 or Aoc1l2 or Aoc1l3 or Maob or Aoc1l1 or Aoc2

20. HMR_8605, EC 1.2.1.3
   H2O + N4-acetylaminobutanal + NAD+ -> 4-acetamidobutanoate + 2 H+ + NADH  (cytosol)
   Genes: Aldh3a2 or Aldh9a1 or Aldh2 or Aldh1b1 or Aldh7a1

21. HMR_6961, EC 1.5.3.13, 1.5.3.16
   H2O + N1-acetylspermidine + O2 -> acetamidopropanal + H2O2 + putrescine  (cytosol)
   Genes: Paox or Smox
   Evidence: PMID 11454677, 9359869

22. HMR_8606, EC 1.4.3.22
   H2O + O2 + putrescine -> 4-aminobutanal + H+ + H2O2 + NH3  (cytosol)
   Genes: Aoc1 or Aoc1l2 or Aoc1l3 or Aoc1l1 or Aoc2

23. HMR_6958, EC 1.5.3.13, 1.5.3.16
   H2O + N1-acetylspermine + O2 -> acetamidopropanal + H2O2 + spermidine  (cytosol)
   Genes: Paox or Smox
   Evidence: PMID 11454677, 9359869

24. HMR_6941, EC 1.4.3.6, 1.4.3.21, 1.4.3.22
   H2O + O2 + spermidine -> H+ + H2O2 + NH3 + spermidine monoaldehyde 1  (cytosol)
   Genes: Aoc3 or Aoc1 or Aoc1l2 or Aoc1l3 or Aoc1l1 or Aoc2
   Evidence: PMID 10047787, 7040832

25. HMR_6947, EC 1.4.3.6, 1.4.3.21, 1.4.3.22
   H2O + O2 + spermidine monoaldehyde 1 -> H+ + H2O2 + NH3 + spermidine dialdehyde  (cytosol)
   Genes: Aoc3 or Aoc1 or Aoc1l2 or Aoc1l3 or Aoc1l1 or Aoc2
   Evidence: PMID 7040832, 10047787

26. HMR_6953, EC 1.2.1.-
   H2O + NAD+ + spermidine monoaldehyde 1 -> 2 H+ + NADH + putreanine  (cytosol)
   Genes: Far2 or Far1 or Aldh8a1
   Evidence: PMID 7040832, 10047787

27. HMR_6944, EC 1.4.3.6, 1.4.3.21, 1.4.3.22
   H2O + O2 + spermidine -> H+ + H2O2 + NH3 + spermidine monoaldehyde 2  (cytosol)
   Genes: Aoc3 or Aoc1 or Aoc1l2 or Aoc1l3 or Aoc1l1 or Aoc2
   Evidence: PMID 7040832, 10047787

28. HMR_6950, EC 1.4.3.6, 1.4.3.21, 1.4.3.22
   H2O + O2 + spermidine monoaldehyde 2 -> H+ + H2O2 + NH3 + spermidine dialdehyde  (cytosol)
   Genes: Aoc3 or Aoc1 or Aoc1l2 or Aoc1l3 or Aoc1l1 or Aoc2
   Evidence: PMID 10047787, 7040832

29. HMR_6954, EC 1.2.1.-
   H2O + NAD+ + spermidine monoaldehyde 2 -> 2 H+ + isoputreanine + NADH  (cytosol)
   Genes: Far2 or Far1 or Aldh8a1
   Evidence: PMID 7040832, 10047787

30. HMR_6965, EC 2.5.1.46
   dehydrospermidine + H+ + NADH <-> NAD+ + spermidine  (cytosol)
   Genes: Dhps
   Evidence: PMID 9188485

31. HMR_6967, EC 2.5.1.46
   1,3-diaminopropane + deoxyhypusine <-> lysine + spermidine  (cytosol)
   Genes: Dhps
   Evidence: PMID 9188485

32. HMR_6931, EC 1.4.3.6, 1.4.3.21, 1.4.3.22
   H2O + O2 + spermine -> H+ + H2O2 + NH3 + spermine monoaldehyde  (cytosol)
   Genes: Aoc3 or Aoc1 or Aoc1l2 or Aoc1l3 or Aoc1l1 or Aoc2
   Evidence: PMID 7040832, 10047787

33. HMR_6934, EC 1.4.3.6, 1.4.3.21, 1.4.3.22
   H2O + O2 + spermine monoaldehyde -> H+ + H2O2 + NH3 + spermine dialdehyde  (cytosol)
   Genes: Aoc3 or Aoc1 or Aoc1l2 or Aoc1l3 or Aoc1l1 or Aoc2
   Evidence: PMID 10047787, 7040832

34. HMR_6973, EC 1.2.1.-
   2 H+ + NADH + spermic acid 1 <-> H2O + NAD+ + spermine monoaldehyde  (cytosol)
   Genes: Far2 or Far1 or Aldh8a1
   Evidence: PMID 10047787, 7040832

35. HMR_8425, EC 3.5.1.14
   H2O + N-acetylornithine <-> acetate + ornithine  (cytosol)
   Genes: Acy1

36. HMR_3832, EC 3.5.3.6
   arginine + H2O -> citrulline + H+ + NH3  (cytosol)

37. HMR_3956, EC 4.2.1.1
   CO2 + H2O -> H+ + HCO3-  (mitochondria)
   Genes: Ca5a or Ca5b

38. HMR_4073, EC 4.1.1.50
   H+ + SAM -> CO2 + S-adenosylmethioninamine  (cytosol)
   Genes: Amd2 or Amd1
   Evidence: PMID 1764068

39. HMR_4190, EC 1.14.13.39
   arginine + H+ + NADPH + O2 <-> H2O + N-(omega)-hydroxyarginine + NADP+  (cytosol)
   Genes: Nos2 or Nos3 or Nos1
   Evidence: PMID 11125020, 7515853

40. HMR_3993, EC 1.14.13.39
   2 N-(omega)-hydroxyarginine + NADPH + 2 O2 -> 2 citrulline + H+ + 2 H2O + NADP+ + 2 NO  (cytosol)
   Genes: Nos2 or Nos3 or Nos1

41. HMR_4191, EC 4.1.1.19
   arginine + H+ -> agmatine + CO2  (mitochondria)
   Genes: Azin2
   Evidence: PMID 10800966, 14738999

42. HMR_4424, EC 3.5.3.11
   agmatine + H2O -> putrescine + urea  (mitochondria)
   Genes: Agmat
   Evidence: PMID 11804860, 14648699

43. L-Ornithine Carboxy-Lyase (Putrescine-Forming), EC 4.1.1.17
   H+ + ornithine -> CO2 + putrescine  (extracellular)
   Genes: Odc1
   Evidence: PMID 10623504, 15670771, 6853503, 8608396

44. HMR_4423, EC 1.4.3.10, 1.4.3.6
   H2O + O2 + putrescine -> 4-aminobutanal + H+ + H2O2 + NH3  (extracellular)
   Genes: Aoc3 or Aoc1 or Aoc1l2 or Aoc1l3 or Aoc1l1 or Aoc2
   Evidence: PMID 12072962, 15795708, 17006978, 6403048

45. HMR_4583, EC 2.1.1.2
   creatine + H+ + SAH <-> guanidinoacetate + SAM  (cytosol)
   Genes: Gamt
   Evidence: PMID 11165387, 12969151, 13192118, 15465786, 8547310

46. HMR_6932, EC 1.4.3.6, 1.4.3.21, 1.4.3.22
   H2O + O2 + spermine -> H+ + H2O2 + NH3 + spermine monoaldehyde  (extracellular)
   Genes: Aoc3 or Aoc1 or Aoc1l2 or Aoc1l3 or Aoc1l1 or Aoc2
   Evidence: PMID 7040832, 10047787

47. HMR_6935, EC 1.4.3.6, 1.4.3.21, 1.4.3.22
   H2O + O2 + spermine monoaldehyde -> H+ + H2O2 + NH3 + spermine dialdehyde  (extracellular)
   Genes: Aoc3 or Aoc1 or Aoc1l2 or Aoc1l3 or Aoc1l1 or Aoc2
   Evidence: PMID 10047787, 7040832

48. HMR_6942, EC 1.4.3.6, 1.4.3.21, 1.4.3.22
   H2O + O2 + spermidine -> H+ + H2O2 + NH3 + spermidine monoaldehyde 1  (extracellular)
   Genes: Aoc3 or Aoc1 or Aoc1l2 or Aoc1l3 or Aoc1l1 or Aoc2
   Evidence: PMID 10047787, 7040832

49. HMR_6948, EC 1.4.3.6, 1.4.3.21, 1.4.3.22
   H2O + O2 + spermidine monoaldehyde 1 -> H+ + H2O2 + NH3 + spermidine dialdehyde  (extracellular)
   Genes: Aoc3 or Aoc1 or Aoc1l2 or Aoc1l3 or Aoc1l1 or Aoc2
   Evidence: PMID 7040832, 10047787

50. HMR_6945, EC 1.4.3.6, 1.4.3.21, 1.4.3.22
   H2O + O2 + spermidine -> H+ + H2O2 + NH3 + spermidine monoaldehyde 2  (extracellular)
   Genes: Aoc3 or Aoc1 or Aoc1l2 or Aoc1l3 or Aoc1l1 or Aoc2
   Evidence: PMID 7040832, 10047787

51. HMR_6951, EC 1.4.3.6, 1.4.3.21, 1.4.3.22
   H2O + O2 + spermidine monoaldehyde 2 -> H+ + H2O2 + NH3 + spermidine dialdehyde  (extracellular)
   Genes: Aoc3 or Aoc1 or Aoc1l2 or Aoc1l3 or Aoc1l1 or Aoc2
   Evidence: PMID 10047787, 7040832

52. HMR_6955, EC 2.6.1.82
   1-pyrroline + H2O <-> 4-aminobutanal  (mitochondria)
   Evidence: PMID 7040832, 10047787

53. HMR_4605, EC 1.2.1.3
   4-aminobutanal + H2O + NADP+ -> 4-aminobutyrate + 2 H+ + NADPH  (mitochondria)
   Genes: Aldh3a2 or Aldh9a1 or Aldh2 or Aldh1b1 or Aldh7a1
   Evidence: PMID 10467734, 11790142, 4817964, 8155713, 8645224, 8786138

54. HMR_6957
   CoA + H+ + N1,N12-diacetylspermine <-> acetyl-CoA + N1-acetylspermine  (peroxisome)

55. HMR_6930, EC 2.3.1.57
   CoA + H+ + N1-acetylspermine <-> acetyl-CoA + spermine  (peroxisome)
   Genes: Sat1 or Sat2
   Evidence: PMID 10978316

56. HMR_6939, EC 2.3.1.57
   CoA + H+ + N1-acetylspermidine <-> acetyl-CoA + spermidine  (peroxisome)
   Genes: Sat1 or Sat2
   Evidence: PMID 10978316

57. HMR_6943, EC 1.4.3.6, 1.4.3.21, 1.4.3.22
   H2O + O2 + spermidine -> H+ + H2O2 + NH3 + spermidine monoaldehyde 1  (peroxisome)
   Genes: Aoc3 or Aoc1 or Aoc1l2 or Aoc1l3 or Aoc1l1 or Aoc2
   Evidence: PMID 10047787, 7040832

58. HMR_6949, EC 1.4.3.6, 1.4.3.21, 1.4.3.22
   H2O + O2 + spermidine monoaldehyde 1 -> H+ + H2O2 + NH3 + spermidine dialdehyde  (peroxisome)
   Genes: Aoc3 or Aoc1 or Aoc1l2 or Aoc1l3 or Aoc1l1 or Aoc2
   Evidence: PMID 7040832, 10047787

59. HMR_6946, EC 1.4.3.6, 1.4.3.21, 1.4.3.22
   H2O + O2 + spermidine -> H+ + H2O2 + NH3 + spermidine monoaldehyde 2  (peroxisome)
   Genes: Aoc3 or Aoc1 or Aoc1l2 or Aoc1l3 or Aoc1l1 or Aoc2
   Evidence: PMID 7040832, 10047787

60. HMR_6952, EC 1.4.3.6, 1.4.3.21, 1.4.3.22
   H2O + O2 + spermidine monoaldehyde 2 -> H+ + H2O2 + NH3 + spermidine dialdehyde  (peroxisome)
   Genes: Aoc3 or Aoc1 or Aoc1l2 or Aoc1l3 or Aoc1l1 or Aoc2
   Evidence: PMID 10047787, 7040832

61. HMR_6933, EC 1.4.3.6, 1.4.3.21, 1.4.3.22
   H2O + O2 + spermine -> H+ + H2O2 + NH3 + spermine monoaldehyde  (peroxisome)
   Genes: Aoc3 or Aoc1 or Aoc1l2 or Aoc1l3 or Aoc1l1 or Aoc2
   Evidence: PMID 7040832, 10047787

62. HMR_6936, EC 1.4.3.6, 1.4.3.21, 1.4.3.22
   H2O + O2 + spermine monoaldehyde -> H+ + H2O2 + NH3 + spermine dialdehyde  (peroxisome)
   Genes: Aoc3 or Aoc1 or Aoc1l2 or Aoc1l3 or Aoc1l1 or Aoc2
   Evidence: PMID 10047787, 7040832

63. HMR_6959, EC 1.5.3.13, 1.5.3.16
   H2O + N1-acetylspermine + O2 -> acetamidopropanal + H2O2 + spermidine  (peroxisome)
   Genes: Paox or Smox
   Evidence: PMID 11454677, 9359869

64. HMR_6963, EC 1.5.3.13, 1.5.3.16
   H2O + N1,N12-diacetylspermine + O2 -> acetamidopropanal + H2O2 + N1-acetylspermidine  (cytosol)
   Genes: Paox or Smox
   Evidence: PMID 11454677, 9359869

65. HMR_6964, EC 1.5.3.13, 1.5.3.16
   H2O + N1,N12-diacetylspermine + O2 -> acetamidopropanal + H2O2 + N1-acetylspermidine  (peroxisome)
   Genes: Paox or Smox
   Evidence: PMID 11454677, 9359869

66. HMR_6962, EC 1.5.3.13, 1.5.3.16
   H2O + N1-acetylspermidine + O2 -> acetamidopropanal + H2O2 + putrescine  (peroxisome)
   Genes: Paox or Smox
   Evidence: PMID 11454677, 9359869

67. HMR_6966, EC 2.5.1.46
   1,3-diaminopropane + 1-pyrroline <-> dehydrospermidine  (cytosol)
   Genes: Dhps
   Evidence: PMID 9188485

68. HMR_8426, EC 3.5.3.1
   arginine + H2O -> ornithine + urea  (mitochondria)
   Genes: Arg1 or Arg2

69. HMR_8427, EC 2.7.3.2
   ADP + creatine-phosphate + H+ <-> ATP + creatine  (mitochondria)
   Genes: Ckmt1 or Ckb or Ckmt2 or Ckm

70. HMR_8431
   creatine-phosphate -> creatinine + Pi  (cytosol)

71. HMR_8432, EC 1.5.8.3
   FAD + sarcosine + THF -> 5,10-methylene-THF + FADH2 + glycine  (mitochondria)
   Genes: Sardh

72. HMR_8608, EC 1.4.3.3
   D-proline + O2 -> 1-pyrroline-2-carboxylate + H+ + H2O2  (cytosol)
   Genes: Dao

73. 2, 3-Diketo-5-Methylthio-1-Phosphopentane Degradation Reaction
   2,3-diketo-5-methylthiopentyl-1-phosphate + H2O + O2 -> 4-methylthio-2-oxobutanoic acid + formate + 2 H+ + Pi  (cytosol)
   Evidence: PMID 2543672

74. HMR_8607
   4-methylthio-2-oxobutanoic acid + glutamine + 2 H+ -> glutamate + methionine  (cytosol)

75. D-Proline Oxidase, Perixosomal, EC 1.4.3.3
   O2 + D-proline -> H+ + H2O2 + 1-pyrroline-2-carboxylate  (peroxisome)
   Genes: Dao
   Evidence: PMID 16141519

76. N4-Acetylaminobutanal:NAD+ Oxidoreductase, Mitochondrial, EC 1.5.1.12
   H2O + NAD+ + N4-acetylaminobutanal -> 2 H+ + NADH + 4-acetamidobutanoate  (mitochondria)
   Genes: Aldh4a1 or Aldh2 or Aldh1b1

77. L-Proline, 2-Oxoglutarate:Oxygen Oxidoreductase (4-Hydroxylating), Endoplasmatic Reticulum, EC 1.14.11.2
   O2 + AKG + proline -> CO2 + succinate + trans-4-hydroxy-L-proline  (endoplasmic reticulum)
   Genes: (P4ha1 and P4hb) or (P4ha2 and P4hb)
   Evidence: PMID 12714038, 2543975, 3034602

78. L-Arginine, NADPH:Oxygen Oxidoreductase (Nitric-Oxide-Forming), EC 1.14.13.39
   arginine + 2 NADPH + 2 O2 -> citrulline + 2 H2O + 2 NADP+ + NO  (cytosol)
   Genes: Nos2 or Nos3 or Nos1
   Evidence: PMID 11125020, 7515853

79. L-Erythro-4-Hydroxyglutamate:2-Oxoglutarate Aminotransferase, EC 2.6.1.1
   AKG + L-erythro-4-hydroxyglutamate -> glutamate + 4-hydroxy-2-oxoglutarate  (cytosol)
   Genes: Got1
   Evidence: PMID 13948827

80. HMR_3819, EC 1.5.1.12
   1-pyrroline-5-carboxylate + H+ + H2O <-> L-glutamate 5-semialdehyde  (cytosol)
   Genes: Aldh4a1

81. HMR_3833, EC 1.5.1.2
   1-pyrroline-5-carboxylate + 2 H+ + NADPH -> NADP+ + proline  (cytosol)
   Genes: Pycr3 or Pycr1 or Pycr2 or Lefty1 or Lefty2
   Evidence: PMID 12514185, 2722838, 3768405, 6250440

82. HMR_4776, EC 1.14.11.2
   AKG + O2 + proline -> CO2 + succinate + trans-4-hydroxy-L-proline  (cytosol)
   Genes: P4ha2 or P4ha1 or P4ha3

83. HMR_4778, EC 1.5.1.2
   NAD+ + trans-4-hydroxy-L-proline -> 2 H+ + L-1-pyrroline-3-hydroxy-5-carboxylate + NADH  (cytosol)
   Genes: Pycr3 or Pycr1 or Pycr2 or Lefty1 or Lefty2
   Evidence: PMID 12514185, 3768405, 6250440, 675382

84. HMR_4780, EC 1.5.1.2
   NADP+ + trans-4-hydroxy-L-proline -> 2 H+ + L-1-pyrroline-3-hydroxy-5-carboxylate + NADPH  (cytosol)
   Genes: Pycr3 or Pycr1 or Pycr2 or Lefty1 or Lefty2
   Evidence: PMID 12514185, 3768405, 6250440, 675382

85. HMR_8610, EC 1.5.99.8
   FAD + proline -> 1-pyrroline-5-carboxylate + FADH2 + H+  (cytosol)
   Genes: Prodh2

86. HMR_3835, EC 1.5.1.2
   1-pyrroline-5-carboxylate + 2 H+ + NADH -> NAD+ + proline  (cytosol)
   Genes: Pycr3 or Pycr1 or Pycr2 or Lefty1 or Lefty2
   Evidence: PMID 12376638, 12514185, 16730026, 3768405, 6250440, 9003320

87. HMR_3837, EC 1.5.1.2
   1-pyrroline-5-carboxylate + 2 H+ + NADH -> NAD+ + proline  (mitochondria)
   Genes: Pycr3 or Pycr1 or Pycr2 or Lefty1 or Lefty2

88. HMR_3838, EC 1.5.99.8
   1-pyrroline-5-carboxylate + H+ + ubiquinol <-> proline + ubiquinone  (mitochondria)
   Genes: Prodh or Prodh2
   Evidence: PMID 18506409

89. L-Proline, 2-Oxoglutarate:Oxygen Oxidoreductase (4-Hydroxylating), EC 1.14.11.2
   AKG + O2 + proline -> CO2 + succinate + trans-4-hydroxy-L-proline  (mitochondria)
   Genes: P4ha2 or P4ha1 or P4ha3

90. HMR_4779, EC 1.5.1.2
   NAD+ + trans-4-hydroxy-L-proline -> 2 H+ + L-1-pyrroline-3-hydroxy-5-carboxylate + NADH  (mitochondria)
   Genes: Pycr3 or Pycr1 or Pycr2 or Lefty1 or Lefty2
   Evidence: PMID 12514185, 3768405, 6250440, 675382

91. HMR_4784, EC 1.5.1.12
   2 H2O + L-1-pyrroline-3-hydroxy-5-carboxylate + NAD+ -> H+ + L-erythro-4-hydroxyglutamate + NADH  (mitochondria)
   Genes: Aldh4a1
   Evidence: PMID 1286669, 15535970, 2211729

92. HMR_4786, EC 2.6.1.1, 2.6.1.23
   AKG + L-erythro-4-hydroxyglutamate -> 4-hydroxy-2-oxoglutarate + glutamate  (mitochondria)
   Genes: Got1 or Got2

93. HMR_4787, EC 4.1.3.16
   4-hydroxy-2-oxoglutarate -> glyoxalate + pyruvate  (mitochondria)
   Genes: Hoga1

94. HMR_8097, EC 1.5.1.12
   2 H+ + L-erythro-4-hydroxyglutamate + NADH <-> H2O + L-4-hydroxyglutamate semialdehyde + NAD+  (mitochondria)
   Genes: Aldh4a1

95. HMR_8096, EC 1.5.1.12
   H+ + H2O + L-1-pyrroline-3-hydroxy-5-carboxylate <-> L-4-hydroxyglutamate semialdehyde  (mitochondria)
   Genes: Aldh4a1

96. HMR_8098, EC 2.6.1.21
   L-erythro-4-hydroxyglutamate + OAA -> 4-hydroxy-2-oxoglutarate + aspartate  (mitochondria)
   Genes: Got2

97. HMR_4785, EC 1.5.1.12
   2 H2O + L-1-pyrroline-3-hydroxy-5-carboxylate + NADP+ -> H+ + L-erythro-4-hydroxyglutamate + NADPH  (mitochondria)
   Genes: Aldh4a1
   Evidence: PMID 1286669, 2211729

98. HMR_4781, EC 1.5.1.2
   NADP+ + trans-4-hydroxy-L-proline -> 2 H+ + L-1-pyrroline-3-hydroxy-5-carboxylate + NADPH  (mitochondria)
   Genes: Pycr3 or Pycr1 or Pycr2 or Lefty1 or Lefty2
   Evidence: PMID 12514185, 3768405, 6250440, 675382

99. HMR_8611, EC 1.5.99.8
   FAD + proline -> 1-pyrroline-5-carboxylate + FADH2 + H+  (mitochondria)
   Genes: Prodh or Prodh2

100. HMR_8609, EC 1.5.1.2
   1-pyrroline-5-carboxylate + 2 H+ + NADPH -> NADP+ + proline  (mitochondria)
   Genes: Pycr3 or Pycr1 or Pycr2 or Lefty1 or Lefty2

Genes: Aldh4a1, Oat, Otc, Arg1, Arg2, Pycr3, Pycr1, Pycr2, Lefty1, Lefty2, Prodh, Prodh2, Aldh18a1, Ca5a, Ca5b, Nos2, Nos3, Nos1, Amd2, Amd1, Srm, Sms, Azin2, Odc1, Aoc3, Aoc1, Aoc1l2, Aoc1l3, Aoc1l1, Aoc2, Agmat, Gamt, Aldh3a2, Aldh9a1, Aldh2, Aldh1b1, Aldh7a1, P4ha2, P4ha1, P4ha3, Got1, Got2, Hoga1, Mtap, Sat1, Sat2, Far2, Far1, Aldh8a1, Paox, Smox, Dhps, Nags, Acy1, Ckmt1, Ckb, Ckmt2, Ckm, Sardh, Maoa, Maob, Dao, P4hb